# Protein biosynthesis > translation initiation > Pre-Initiation Complex (PIC) module > eIF3 mRNA-to-PIC binding complex > component eIF3b

Organism: Capsicum annuum
Source: MapMan bin assignment (PLAZA 5.0)

Genes assigned to this bin (1):
- CAN.G1480.4

Identifier: 17.4.1.3.2
Parent bin: Protein biosynthesis > translation initiation > Pre-Initiation Complex (PIC) module > eIF3 mRNA-to-PIC binding complex
